Target: ALX3
Organism: Homo sapiens
Evidence: text mining, prediction, high-throughput screens or automatic expansion of pathway diagrams; not curated as such by hand
Identifier: O95076
Protein name: Homeobox protein aristaless-like 3

Text-mined or predicted regulation:
1. ALX3 (Homeobox protein aristaless-like 3) induces transcription of ALX3 [ExTRI; PMID 23181698]
2. TCF3 (Transcription factor E2-alpha) induces transcription of ALX3 [ExTRI; PMID 23181698]
3. Transcription factors without a cited paper, each regulates transcription of ALX3: CTCF, EGR1, HNF4A [PAZAR, DoRothEA confidence D]; MBD2, PCGF2 [ReMap, DoRothEA confidence D]; SUZ12 [ENCODE-proximal]